MapMan bin: Multi-process regulation > Rop-GTPase regulatory system > ROP GTPase effector activities > GTPase effector (RIP)
Species: Aquilegia oxysepala
Database: MapMan bin assignment (PLAZA 5.0)
Identifier: 27.4.5.1
Parent bin: Multi-process regulation > Rop-GTPase regulatory system > ROP GTPase effector activities

Genes assigned to this bin (4):
Aqoxy2G01872, Aqoxy2G01874, Aqoxy4G03196, Aqoxy7G03971
